Ribosome - Homalodisca vitripennis (glassy-winged sharpshooter)
KEGG pathway hvi03010
Organism: Homalodisca vitripennis (glassy-winged sharpshooter) (Eukaryotes > Animals > Insects > other Insecta)
Projected from a reference pathway through KEGG orthologs, so not all of it need apply to this organism.
Class: Genetic Information Processing > Translation

[Genes]
* 124370068: small subunit ribosomal RNA [K01979]
* 124372029: small subunit ribosomal RNA [K01979]
* 124372030: small subunit ribosomal RNA [K01979]
* 124374884: small subunit ribosomal RNA [K01979]
* 124372031: large subunit ribosomal RNA [K01982]
* 124372032: large subunit ribosomal RNA [K01982]
* 124372033: large subunit ribosomal RNA [K01982]
* 124372034: large subunit ribosomal RNA [K01982]
* 124372036: large subunit ribosomal RNA [K01982]
* 124361560: 5S ribosomal RNA [K01981]
* 124361566: 5S ribosomal RNA [K01981]
* 124361606: 5S ribosomal RNA [K01981]
* 124361617: 5S ribosomal RNA [K01981]
* 124361629: 5S ribosomal RNA [K01981]
* 124361641: 5S ribosomal RNA [K01981]
* 124371642: 5S ribosomal RNA [K01981]
* 124371647: 5S ribosomal RNA [K01981]
* 124374122: 5S ribosomal RNA [K01981]
* 124374123: 5S ribosomal RNA [K01981]
* 124374133: 5S ribosomal RNA [K01981]
* 124374146: 5S ribosomal RNA [K01981]
* 124374153: 5S ribosomal RNA [K01981]
* 124374155: 5S ribosomal RNA [K01981]
* 124374300: 5S ribosomal RNA [K01981]
* 124353266: 5.8S ribosomal RNA [K01986]
* 124358797: 5.8S ribosomal RNA [K01986]
* 124368400: 5.8S ribosomal RNA [K01986]
* 124370623: 5.8S ribosomal RNA [K01986]
* 124372028: 5.8S ribosomal RNA [K01986]
* 124372035: 5.8S ribosomal RNA [K01986]
* 124372037: 5.8S ribosomal RNA [K01986]
* 124372038: 5.8S ribosomal RNA [K01986]
* 124372163: 5.8S ribosomal RNA [K01986]
* s-rRNA: s-rRNA [K26191]
* l-rRNA: l-rRNA [K26192]
* sta (124358457): 40S ribosomal protein SA [K02998]
* 124373634: LOW QUALITY PROTEIN: 40S ribosomal protein S0-like [K02998]
* 124357772: 40S ribosomal protein S3-A-like [K02985]
* 124357773: 40S ribosomal protein S3-A-like [K02985]
* 124371959: 40S ribosomal protein S3-A-like [K02985]
* 124371111: 40S ribosomal protein S3a [K02984]
* 124372802: 40S ribosomal protein S3a [K02984]
* RpS4 (124357146): 40S ribosomal protein S4 [K02987]
* 124368824: 40S ribosomal protein S5 [K02989]
* 124366011: 40S ribosomal protein S6-like [K02991]
* 124366012: 40S ribosomal protein S6-like [K02991]
* 124366671: 40S ribosomal protein S7-like [K02993]
* 124366867: 40S ribosomal protein S7-like [K02993]
* 124367030: 40S ribosomal protein S7-like [K02993]
* RpS8 (124359587): 40S ribosomal protein S8 [K02995]
* RpS9 (124366299): 40S ribosomal protein S9 [K02997]
* 124361782: 40S ribosomal protein S10-like [K02947]
* 124368541: 40S ribosomal protein S10-like [K02947]
* RpS11 (124355190): 40S ribosomal protein S11 isoform X1 [K02949]
* RpS12 (124369029): 40S ribosomal protein S12 [K02951]
* RpS13 (124359826): 40S ribosomal protein S13 [K02953]
* 124359407: 40S ribosomal protein S14 [K02955]
* RpS15 (124366949): LOW QUALITY PROTEIN: 40S ribosomal protein S15 [K02958]
* 124367637: 40S ribosomal protein S15Aa [K02957]
* RpS16 (124357833): 40S ribosomal protein S16 [K02960]
* RpS17 (124365995): 40S ribosomal protein S17 [K02962]
* RpS18 (124364499): 40S ribosomal protein S18 [K02964]
* 124357387: 40S ribosomal protein S19-like [K02966]
* 124357389: 40S ribosomal protein S19-like [K02966]
* RpS20 (124375088): 40S ribosomal protein S20 [K02969]
* 124367263: 40S ribosomal protein S21-like [K02971]
* 124367269: 40S ribosomal protein S21-like [K02971]
* RpS23 (124360375): 40S ribosomal protein S23 [K02973]
* 124373465: LOW QUALITY PROTEIN: 40S ribosomal protein S23-like [K02973]
* RpS24 (124359661): 40S ribosomal protein S24 isoform X1 [K02974]
* RpS26 (124362647): 40S ribosomal protein S26 [K02976]
* RpS27 (124353216): 40S ribosomal protein S27 [K02978]
* RpS27A (124360472): ubiquitin-40S ribosomal protein S27a [K02977]
* 124353625: 40S ribosomal protein S28 [K02979]
* 124368519: 40S ribosomal protein S28-like [K02979]
* 124353227: 40S ribosomal protein S29 [K02980]
* 124374066: LOW QUALITY PROTEIN: 40S ribosomal protein S29-like [K02980]
* 124374563: LOW QUALITY PROTEIN: 40S ribosomal protein S29-like [K02980]
* 124360077: ubiquitin-like protein FUBI [K02983]
* 124371482: ubiquitin-like protein FUBI [K02983]
* Rack1 (124361777): guanine nucleotide-binding protein subunit beta-like protein [K14753]
* mRpS2 (124360191): 28S ribosomal protein S2, mitochondrial [K02967]
* mRpS5 (124355256): 28S ribosomal protein S5, mitochondrial [K02988]
* mRpS6 (124360453): probable 28S ribosomal protein S6, mitochondrial [K02990]
* mRpS7 (124353988): 28S ribosomal protein S7, mitochondrial [K02992]
* mRpS11 (124354729): 28S ribosomal protein S11, mitochondrial [K02948]
* 124368330: 40S ribosomal protein S12, mitochondrial [K02950]
* mRpS14 (124359626): 28S ribosomal protein S14, mitochondrial [K02954]
* bonsai (124357355): 28S ribosomal protein S15, mitochondrial [K02956]
* mRpS16 (124354701): probable 28S ribosomal protein S16, mitochondrial isoform X1 [K02959]
* mRpS17 (124354831): 28S ribosomal protein S17, mitochondrial [K02961]
* mRpS18C (124359782): 28S ribosomal protein S18c, mitochondrial [K02963]
* mRpS21 (124360398): 28S ribosomal protein S21, mitochondrial [K02970]
* mRpS18B (124365091): 28S ribosomal protein S18b, mitochondrial isoform X1 [K16174]
* mRpS22 (124358837): 28S ribosomal protein S22, mitochondrial [K17401]
* mRpS23 (124367407): 28S ribosomal protein S23, mitochondrial isoform X1 [K17402]
* mRpS24 (124363899): 28S ribosomal protein S24, mitochondrial [K17403]
* 124364868: probable 28S ribosomal protein S25, mitochondrial [K17404]
* 124372068: probable 28S ribosomal protein S25, mitochondrial [K17404]
* mRpS26 (124353152): probable 28S ribosomal protein S26, mitochondrial [K17405]
* 124362339: 28S ribosomal protein S27, mitochondrial-like [K17406]
* 124363564: 28S ribosomal protein S28, mitochondrial-like [K17407]
* mRpS29 (124355093): 28S ribosomal protein S29, mitochondrial [K17408]
* 124365750: 28S ribosomal protein S30, mitochondrial-like [K17409]
* 124370984: uncharacterized protein LOC124370984 [K17409]
* mRpS31 (124359664): 28S ribosomal protein S31, mitochondrial [K17410]
* mRpS33 (124353964): 28S ribosomal protein S33, mitochondrial [K17411]
* mRpS34 (124356199): 28S ribosomal protein S34, mitochondrial [K17412]
* 124355253: 28S ribosomal protein S36, mitochondrial isoform X1 [K17414]
* 124365145: uncharacterized protein LOC124365145 [K27290]
* 124363272: uncharacterized protein LOC124363272 [K16830]
* 124353151: protein PTCD3 homolog, mitochondrial isoform X1 [K17659]
* RpL4 (124352999): 60S ribosomal protein L4 [K02930]
* 124360044: LOW QUALITY PROTEIN: 60S ribosomal protein L5-like [K02932]
* 124371180: 60S ribosomal protein L5-like [K02932]
* 124364364: LOW QUALITY PROTEIN: 60S ribosomal protein L6-like [K02934]
* 124364366: 60S ribosomal protein L6-like [K02934]
* RpL7 (124361860): 60S ribosomal protein L7 [K02937]
* RpL8 (124359897): 60S ribosomal protein L8 [K02938]
* RpL9 (124357277): 60S ribosomal protein L9 [K02940]
* 124374529: 60S ribosomal protein L10 [K02866]
* 124375054: LOW QUALITY PROTEIN: 60S ribosomal protein L10-like [K02866]
* RpL10Ab (124357655): 60S ribosomal protein L10a [K02865]
* RpL11 (124362975): 60S ribosomal protein L11 [K02868]
* RpL12 (124355049): 60S ribosomal protein L12 [K02870]
* 124372429: 60S ribosomal protein L12-like [K02870]
* RpL13 (124355264): 60S ribosomal protein L13 [K02873]
* 124360894: 60S ribosomal protein L13a-like [K02872]
* 124360895: 60S ribosomal protein L13a-like [K02872]
* RpL14 (124367552): 60S ribosomal protein L14 [K02875]
* 124357252: 60S ribosomal protein L15-like [K02877]
* 124368902: 60S ribosomal protein L15-like [K02877]
* RpL17 (124366255): 60S ribosomal protein L17 [K02880]
* 124353637: 60S ribosomal protein L18 [K02883]
* 124373097: 60S ribosomal protein L18-like [K02883]
* RpL18A (124360452): 60S ribosomal protein L18a [K02882]
* RpL19 (124362503): 60S ribosomal protein L19 [K02885]
* RpL23 (124366368): 60S ribosomal protein L23 [K02894]
* RpL24-like (124359375): probable ribosome biogenesis protein RLP24 [K02896]
* RpL24 (124359791): 60S ribosomal protein L24 [K02896]
* 124353015: 60S ribosomal protein L26-like [K02898]
* 124373049: 60S ribosomal protein L26-like [K02898]
* RpL27 (124366265): 60S ribosomal protein L27 [K02901]
* RpL27A (124357427): 60S ribosomal protein L27a [K02900]
* RpL29 (124354716): 60S ribosomal protein L29-1 [K02905]
* RpL30 (124359288): 60S ribosomal protein L30 [K02908]
* RpL31 (124357659): 60S ribosomal protein L31 [K02910]
* RpL32 (124360639): 60S ribosomal protein L32 [K02912]
* 124363159: 60S ribosomal protein L34-like [K02915]
* 124373069: 60S ribosomal protein L34-like [K02915]
* RpL35 (124364584): 60S ribosomal protein L35 [K02918]
* RpL35A (124359906): 60S ribosomal protein L35a [K02917]
* 124365712: 60S ribosomal protein L36-like [K02920]
* 124371819: 60S ribosomal protein L36-like [K02920]
* RpL37a (124367987): 60S ribosomal protein L37 [K02922]
* RpL38 (124354516): 60S ribosomal protein L38 isoform X1 [K02923]
* RpL39 (124374856): 60S ribosomal protein L39 isoform X1 [K02924]
* RpL40 (124356899): ubiquitin-60S ribosomal protein L40 [K02927]
* 124355259: 60S ribosomal protein L44 [K02929]
* 124374664: 60S ribosomal protein L44-like [K02929]
* RpLP0 (124357884): 60S acidic ribosomal protein P0 [K02941]
* 124356792: 60S acidic ribosomal protein P1-like [K02942]
* RpLP1 (124359578): 60S acidic ribosomal protein P1 [K02942]
* RpLP2 (124357895): 60S acidic ribosomal protein P2 [K02943]
* mRpL1 (124362533): 50S ribosomal protein L1 [K02863]
* 124367863: 39S ribosomal protein L2, mitochondrial-like [K02886]
* 124368313: LOW QUALITY PROTEIN: 39S ribosomal protein L2, mitochondrial-like [K02886]
* mRpL3 (124364290): 39S ribosomal protein L3, mitochondrial [K02906]
* mRpL4 (124356864): 39S ribosomal protein L4, mitochondrial [K02926]
* mRpL9 (124372247): 39S ribosomal protein L9, mitochondrial [K02939]
* 124364128: 39S ribosomal protein L10, mitochondrial-like [K02864]
* 124364152: 39S ribosomal protein L10, mitochondrial-like [K02864]
* mRpL11 (124352709): 39S ribosomal protein L11, mitochondrial [K02867]
* mRpL12 (124356181): 54S ribosomal protein L12, mitochondrial [K02935]
* 124355508: 39S ribosomal protein L13, mitochondrial-like [K02871]
* mRpL14 (124357746): 39S ribosomal protein L14, mitochondrial [K02874]
* mRpL16 (124367879): 39S ribosomal protein L16, mitochondrial [K02878]
* mRpL17 (124375169): 39S ribosomal protein L17, mitochondrial [K02879]
* 124354820: 39S ribosomal protein L18, mitochondrial-like [K02881]
* 124374997: 39S ribosomal protein L18, mitochondrial-like [K02881]
* mRpL20 (124358780): 39S ribosomal protein L20, mitochondrial [K02887]
* 124363816: LOW QUALITY PROTEIN: 39S ribosomal protein L21, mitochondrial-like [K02888]
* 124373397: LOW QUALITY PROTEIN: 39S ribosomal protein L21, mitochondrial-like [K02888]
* 124374221: LOW QUALITY PROTEIN: 39S ribosomal protein L21, mitochondrial-like [K02888]
* 124361878: 39S ribosomal protein L22, mitochondrial-like [K02890]
* 124371929: 39S ribosomal protein L22, mitochondrial-like [K02890]
* 124374348: 39S ribosomal protein L23, mitochondrial-like [K02892]
* 124375134: probable 39S ribosomal protein L23, mitochondrial [K02892]
* 124355421: probable 39S ribosomal protein L24, mitochondrial [K02895]
* 124370944: probable 39S ribosomal protein L24, mitochondrial [K02895]
* 124363873: 50S ribosomal protein L27-like isoform X1 [K02899]
* 124374412: LOW QUALITY PROTEIN: 50S ribosomal protein L27-like [K02899]
* 124361910: 39S ribosomal protein L28, mitochondrial-like [K02902]
* 124371298: 39S ribosomal protein L28, mitochondrial-like [K02902]
* mRpL30 (124360797): uncharacterized protein LOC124360797 [K02907]
* 124354533: 39S ribosomal protein L32, mitochondrial-like [K02911]
* 124356319: 39S ribosomal protein L32, mitochondrial-like [K02911]
* mRpL33 (124363196): 39S ribosomal protein L33, mitochondrial [K02913]
* mRpL34 (124366504): uncharacterized protein LOC124366504 [K02914]
* mRpL35 (124359674): 39S ribosomal protein L35, mitochondrial [K02916]
* mRpL36 (124353513): 54S ribosomal protein RTC6, mitochondrial [K02919]
* 124353208: 39S ribosomal protein L37, mitochondrial-like [K17418]
* 124365060: 39S ribosomal protein L38, mitochondrial-like [K17419]
* 124372926: 39S ribosomal protein L38, mitochondrial-like [K17419]
* 124357970: 39S ribosomal protein L39, mitochondrial-like [K17420]
* 124370444: 39S ribosomal protein L39, mitochondrial-like [K17420]
* mRpL40 (124353067): 39S ribosomal protein L40, mitochondrial [K17421]
* mRpL41 (124357702): 39S ribosomal protein L41, mitochondrial [K17422]
* 124353201: 39S ribosomal protein L43, mitochondrial-like [K17424]
* 124353209: 39S ribosomal protein L43, mitochondrial-like [K17424]
* mRpL44 (124356614): 39S ribosomal protein L44, mitochondrial [K17425; EC 3.1.26.-]
* mRpL45 (124352693): probable 39S ribosomal protein L45, mitochondrial [K17426]
* mRpL46 (124362637): 39S ribosomal protein L46, mitochondrial [K17427]
* mRpL47 (124360273): 39S ribosomal protein L47, mitochondrial [K17428]
* mRpL48 (124356665): 39S ribosomal protein L48, mitochondrial [K17429]
* mRpL49 (124357689): probable 39S ribosomal protein L49, mitochondrial [K17430]
* mRpL50 (124367316): 39S ribosomal protein L50, mitochondrial [K17431]
* mRpL51 (124371442): 39S ribosomal protein L51, mitochondrial [K17432]
* 124353472: 39S ribosomal protein L52, mitochondrial-like [K17433]
* 124353561: 39S ribosomal protein L52, mitochondrial-like [K17433]
* mRpL53 (124362119): uncharacterized protein LOC124362119 [K17434]
* 124355192: 39S ribosomal protein L54, mitochondrial-like [K17435]
* 124374733: 39S ribosomal protein L54, mitochondrial-like [K17435]
* mRpL55 (124362630): 39S ribosomal protein L55, mitochondrial [K17436]
* 124361631: uncharacterized protein LOC124361631 [K29076]
* 124353950: peptidyl-tRNA hydrolase ICT1, mitochondrial [K15033; EC 3.1.1.29]
* CRIF (124357486): growth arrest and DNA damage-inducible proteins-interacting protein 1 [K29077]
